# Vesicle trafficking > Golgi-ER retrograde trafficking > protein cargo receptor activities > cargo receptor (PDI-C)

Organism: Oryza sativa ssp. indica
Source: MapMan bin assignment (PLAZA 5.0)

Genes assigned to this bin (1):
- OsR498G0714463500.01

Identifier: 22.2.2.3
Parent bin: Vesicle trafficking > Golgi-ER retrograde trafficking > protein cargo receptor activities
